Formation of neuronal progenitor and neuronal BAF (npBAF and nBAF)

Organism: Drosophila melanogaster
Source: Reactome R-DME-9934037

Inferred computationally, by protein orthology, from the curated human pathway; names of forms and residue numbers follow that pathway's proteins.

References, PMID: 26601204, 23785148, 17640523, 24090879, 32958894, 33143733

Part of: SWI/SNF chromatin remodelers

Steps:

Step 1. Formation of neuronal progenitor BAF (npBAF)
Equation: esBAF + SMARCA2 (brm) + osa(2-2319) → Bap60(1-531) + npBAF
Takes place in: nucleoplasm
Where:
  esBAF = complex of SMARCC1:SMARCC2 dimer:SMARCD1:SMARCE1:SMARCB1ARID1A:DPF2, PHF10, SMARCA4, BCL11A,B-containing ATPase module
  SMARCC1:SMARCC2 dimer:SMARCD1:SMARCE1:SMARCB1ARID1A:DPF2, PHF10 = complex of d4(2-391), SMARCC1:SMARCC2 dimer:SMARCD1:SMARCE1:SMARCB1:ARID1A
  SMARCC1:SMARCC2 dimer:SMARCD1:SMARCE1:SMARCB1:ARID1A = complex of SMARCC1:SMARCC2 dimer:SMARCD1:SMARCE1:SMARCB1, osa(2-2285)
  SMARCC1:SMARCC2 dimer:SMARCD1:SMARCE1:SMARCB1 = complex of SMARCC1:SMARCC2 dimer:SMARCD, Bap111, Snr1
  SMARCC1:SMARCC2 dimer:SMARCD = complex of SMARCC1:SMARCC2 dimer, Bap60(1-515)
  SMARCC1:SMARCC2 dimer = complex of mor(1-1214), mor(2-1105)
  SMARCA4, BCL11A,B-containing ATPase module = complex of SS18 (CG10555), BCL7-like, SMARCA4 (brm), BCL11A, BCL11B, Bap55, Act5C(1-375)
  BCL11A, BCL11B = any of Homologues of BCL11A, Cph(1-894)
  Homologues of BCL11A = any of Cph(1-835), ken
  npBAF = complex of d4(2-391), SS18 (CG10555), BCL7-like, SMARCC1:SMARCC2 dimer, osa(2-2285), Bap111, Bap60(1-515), Snr1, SMARCA2,SMARCA4, BCL11A, BCL11B, Act5C(1-375), Bap55
  SMARCA2,SMARCA4 = any of SMARCA2 (brm), SMARCA4 (brm)
References, PMID: 26601204, 23785148, 17640523, 24090879, 32958894, 33143733
Follows, from another pathway: SMARCA4, BCL11A,B-containing ATPase module binds SMARCC1:SMACC2 dimer:SMARCD1:SMARCE1:SMARCB1:ARID1A:DPF2, PHF10 (in Formation of the embryonic stem cell BAF (esBAF) complex)

Participating genes (13): Act5C, BCL7-like, Bap111, Bap55, Bap60, CG10555, Cph, Snr1, brm, d4, ken, mor, osa